EMBL GEMs Ferrimonas marina DSM 16917: Cofactor and Prosthetic Group Biosynthesis
Organism: Ferrimonas marina DSM 16917
158 reactions and 148 genes.
The model file names no subsystems; reactions are grouped by the subsystem or pathway that their identifiers have in BiGG, VMH, KEGG or MetaCyc, so a group may be only a fragment of its pathway.

1. 4-amino-4-deoxychorismate synthase, EC 2.6.1.85
   Chorismate + L-Glutamine => 4-amino-4-deoxychorismate + L-Glutamate  (cytosol)
   Genes: WP_067665516.1 and WP_082766616.1

2. 4-aminobenzoate synthase, EC 4.1.3.38
   4-amino-4-deoxychorismate => 4-Aminobenzoate + H+ + Pyruvate  (cytosol)
   Genes: WP_067654779.1 or WP_082766534.1

3. Dihydropteroate synthase, EC 2.5.1.15
   4-Aminobenzoate + 6-hydroxymethyl-dihydropterin pyrophosphate => Dihydropteroate + Diphosphate  (cytosol)
   Genes: WP_067656388.1

4. Dihydrofolate synthase, EC 6.3.2.17
   ATP + Dihydropteroate + L-Glutamate => ADP + 7,8-Dihydrofolate + H+ + Phosphate  (cytosol)
   Genes: WP_067664476.1

5. Dihydrofolate reductase, EC 1.5.1.3
   7,8-Dihydrofolate + H+ + NADPH <=> NADP+ + 5,6,7,8-Tetrahydrofolate  (cytosol)
   Genes: WP_067665264.1

6. 1-deoxy-D-xylulose 5-phosphate synthase, EC 2.2.1.7
   Glyceraldehyde 3-phosphate + H+ + Pyruvate => CO2 + 1-deoxy-D-xylulose 5-phosphate  (cytosol)
   Genes: WP_067660398.1

7. 1-deoxy-D-xylulose reductoisomerase, EC 1.1.1.267
   1-deoxy-D-xylulose 5-phosphate + H+ + NADPH => 2-C-methyl-D-erythritol 4-phosphate + NADP+  (cytosol)
   Genes: WP_067660622.1

8. 2-C-methyl-D-erythritol 4-phosphate cytidylyltransferase, EC 2.7.7.60
   2-C-methyl-D-erythritol 4-phosphate + CTP + H+ => 4-(cytidine 5'-diphospho)-2-C-methyl-D-erythritol + Diphosphate  (cytosol)
   Genes: WP_067666007.1

9. 4-(cytidine 5'-diphospho)-2-C-methyl-D-erythritol kinase, EC 2.7.1.148
   4-(cytidine 5'-diphospho)-2-C-methyl-D-erythritol + ATP => 2-phospho-4-(cytidine 5'-diphospho)-2-C-methyl-D-erythritol + ADP + H+  (cytosol)
   Genes: WP_067663200.1

10. 2-C-methyl-D-erythritol 2,4-cyclodiphosphate synthase, EC 4.6.1.12
   2-phospho-4-(cytidine 5'-diphospho)-2-C-methyl-D-erythritol => 2-C-methyl-D-erythritol 2,4-cyclodiphosphate + CMP  (cytosol)
   Genes: WP_067666010.1

11. 2C-methyl-D-erythritol 2,4 cyclodiphosphate dehydratase
   2-C-methyl-D-erythritol 2,4-cyclodiphosphate + NADH => 1-hydroxy-2-methyl-2-(E)-butenyl 4-diphosphate + H2O + NAD+  (cytosol)
   Genes: WP_067660784.1 or WP_067662925.1

12. 1-hydroxy-2-methyl-2-(E)-butenyl 4-diphosphate reductase (dmpp), EC 1.17.1.2
   H+ + 1-hydroxy-2-methyl-2-(E)-butenyl 4-diphosphate + NADH => Dimethylallyl diphosphate + H2O + NAD+  (cytosol)
   Genes: WP_067654520.1 or WP_067664200.1

13. Dimethylallyltranstransferase, EC 2.5.1.1
   Dimethylallyl diphosphate + Isopentenyl diphosphate => Geranyl diphosphate + Diphosphate  (cytosol)
   Genes: WP_067660401.1

14. Geranyltranstransferase, EC 2.5.1.10
   Geranyl diphosphate + Isopentenyl diphosphate => Farnesyl diphosphate + Diphosphate  (cytosol)
   Genes: WP_067660401.1

15. Heme O synthase, EC 2.5.1.-
   Farnesyl diphosphate + H2O + Protoheme => Heme O + Diphosphate  (cytosol)
   Genes: WP_067659539.1

16. Octaprenyl pyrophosphate synthase, EC 2.5.1.90
   Farnesyl diphosphate + 5 Isopentenyl diphosphate => All-trans-Octaprenyl diphosphate + 5 Diphosphate  (cytosol)
   Genes: WP_067665427.1

17. 1,4-dihydroxy-2-naphthoate octaprenyltransferase
   1,4-Dihydroxy-2-naphthoate + All-trans-Octaprenyl diphosphate => 2-Demethylmenaquinone 8 + CO2 + H+ + Diphosphate  (cytosol)
   Genes: WP_082766574.1

18. S-adenosylmethione:2-demethylmenaquinone methyltransferase
   2-Demethylmenaquinone 8 + S-Adenosyl-L-methionine => S-Adenosyl-L-homocysteine + H+ + Menaquinone 8  (cytosol)
   Genes: WP_067664901.1 or WP_067664909.1

19. L-aspartate oxidase
   L-Aspartate + Menaquinone 8 => H+ + Iminoaspartate + Menaquinol 8  (cytosol)
   Genes: WP_067662198.1

20. Quinolinate synthase, EC 2.5.1.72
   Dihydroxyacetone phosphate + Iminoaspartate => 2 H2O + Phosphate + Quinolinate  (cytosol)
   Genes: WP_067665915.1

21. Nicotinate-nucleotide diphosphorylase (carboxylating), EC 2.4.2.19
   2 H+ + 5-Phospho-alpha-D-ribose 1-diphosphate + Quinolinate => CO2 + Nicotinate D-ribonucleotide + Diphosphate  (cytosol)
   Genes: WP_067661627.1

22. 1,4-dihydroxy-2-naphthoate octaprenyltransferase, EC 2.5.1.74
   1,4-Dihydroxy-2-naphthoate + H+ + All-trans-Octaprenyl diphosphate => 2-Demethylmenaquinol 8 + CO2 + Diphosphate  (cytosol)
   Genes: WP_082766574.1

23. S-adenosylmethione:2-demthylmenaquinole methyltransferase (menaquinone 8), EC 2.1.1.163
   2-Demethylmenaquinol 8 + S-Adenosyl-L-methionine => S-Adenosyl-L-homocysteine + H+ + Menaquinol 8  (cytosol)
   Genes: WP_067664909.1

24. Hydroxybenzoate octaprenyltransferase, EC 2.5.1.39
   4-Hydroxybenzoate + All-trans-Octaprenyl diphosphate => 3-Octaprenyl-4-hydroxybenzoate + Diphosphate  (cytosol)
   Genes: WP_067664968.1

25. Octaprenyl-hydroxybenzoate decarboxylase, EC 4.1.1.98
   3-Octaprenyl-4-hydroxybenzoate + H+ => 2-Octaprenylphenol + CO2  (cytosol)
   Genes: WP_067664956.1

26. 2-Octaprenylphenol hydroxylase
   2-Octaprenylphenol + 0.5 O2 => 2-Octaprenyl-6-hydroxyphenol  (cytosol)
   Genes: WP_067664913.1

27. Undecaprenyl diphosphate synthase, EC 2.5.1, 2.5.1.31, 2.5.1.
   Farnesyl diphosphate + 8 Isopentenyl diphosphate => 8 Diphosphate + Undecaprenyl diphosphate  (cytosol)
   Genes: WP_067660616.1

28. 1-hydroxy-2-methyl-2-(E)-butenyl 4-diphosphate reductase (ipdp), EC 1.17.1.2
   H+ + 1-hydroxy-2-methyl-2-(E)-butenyl 4-diphosphate + NADH => H2O + Isopentenyl diphosphate + NAD+  (cytosol)
   Genes: WP_067654520.1 or WP_067664200.1

29. 2C-methyl-D-erythritol 2,4 cyclodiphosphate dehydratase
   2-C-methyl-D-erythritol 2,4-cyclodiphosphate + 2 Flavodoxin reduced + H+ => 2 Flavodoxin semi oxidized + 1-hydroxy-2-methyl-2-(E)-butenyl 4-diphosphate + H2O  (cytosol)
   Genes: WP_067662925.1 and WP_067665950.1

30. Pyridoxine 5'-phosphate synthase
   1-deoxy-D-xylulose 5-phosphate + NAD+ + O-Phospho-4-hydroxy-L-threonine => CO2 + H+ + 2 H2O + NADH + Pyridoxine 5'-phosphate + Phosphate  (cytosol)
   Genes: WP_067662172.1 and WP_067665283.1

31. Pyridoxine 5'-phosphate oxidase, EC 1.4.3.5
   O2 + Pyridoxine 5'-phosphate => Hydrogen peroxide + Pyridoxal 5'-phosphate  (cytosol)
   Genes: WP_067661863.1 or WP_073325929.1

32. D-alanine transaminase
   D-Alanine + Pyridoxal 5'-phosphate => Pyridoxamine 5'-phosphate + Pyruvate  (cytosol)
   Genes: WP_067660873.1 or WP_067664272.1 or (WP_067660873.1 and WP_067664272.1)

33. Hypothetical enyme, EC 3.1.3.74
   H2O + Pyridoxamine 5'-phosphate => Phosphate + Pyridoxamine  (cytosol)
   Genes: WP_067657353.1

34. Pyridoxamine kinase, EC 2.7.1.35
   ATP + Pyridoxamine => ADP + H+ + Pyridoxamine 5'-phosphate  (cytosol)
   Genes: WP_067664591.1

35. Pyridoxamine 5'-phosphate oxidase, EC 1.4.3.5
   H2O + O2 + Pyridoxamine 5'-phosphate => Hydrogen peroxide + Ammonium + Pyridoxal 5'-phosphate  (cytosol)
   Genes: WP_067661863.1 or WP_073325929.1

36. Alanine transaminase
   L-Alanine + Pyridoxal 5'-phosphate => Pyridoxamine 5'-phosphate + Pyruvate  (cytosol)
   Genes: WP_067660873.1 or WP_067664272.1 or (WP_067660873.1 and WP_067664272.1)

37. Pyridoxal 5-phosphate phosphatase, EC 3.1.3.74
   H2O + Pyridoxal 5'-phosphate => Phosphate + Pyridoxal  (cytosol)
   Genes: WP_067657353.1 or WP_067664591.1

38. Pyridoxal kinase, EC 2.7.1.35
   ATP + Pyridoxal => ADP + H+ + Pyridoxal 5'-phosphate  (cytosol)
   Genes: WP_067664591.1

39. Pyridoxine 5-phosphate phosphatase, EC 3.1.3.74
   H2O + Pyridoxine 5'-phosphate => Phosphate + Pyridoxine  (cytosol)
   Genes: WP_067657353.1 or WP_067664591.1

40. Pyridoxine kinase, EC 2.7.1.35
   ATP + Pyridoxine => ADP + H+ + Pyridoxine 5'-phosphate  (cytosol)
   Genes: WP_067664591.1

41. Thiazole phosphate synthesis
   ATP + L-Cysteine + 1-deoxy-D-xylulose 5-phosphate + L-Tyrosine => 4-Methyl-5-(2-phosphoethyl)-thiazole + L-Alanine + AMP + CO2 + H+ + H2O + Diphosphate + 4-Hydroxy-benzyl alcohol  (cytosol)
   Genes: WP_067664260.1 or (WP_067658246.1 and WP_067658249.1 and WP_067658251.1 and WP_067658255.1 and WP_067660413.1 and WP_067662968.1)

42. Thiamine-phosphate diphosphorylase, EC 2.5.1.3
   2-Methyl-4-amino-5-hydroxymethylpyrimidine diphosphate + 4-Methyl-5-(2-phosphoethyl)-thiazole + H+ => Diphosphate + Thiamin monophosphate  (cytosol)
   Genes: WP_082766613.1

43. Thiamine-phosphate kinase, EC 2.7.4.16
   ATP + Thiamin monophosphate => ADP + Thiamine diphosphate  (cytosol)
   Genes: WP_067660413.1 or WP_067664260.1

44. 2-oxoglutarate decarboxylase, EC 4.1.1.71
   2-Oxoglutarate + H+ + Thiamine diphosphate => CO2 + Succinate semialdehyde-thiamin diphosphate anion  (cytosol)
   Genes: WP_067661296.1

45. 2-succinyl-6-hydroxy-2,4-cyclohexadiene 1-carboxylate synthase
   Isochorismate + Succinate semialdehyde-thiamin diphosphate anion => 2-Succinyl-6-hydroxy-2,4-cyclohexadiene-1-carboxylate + Pyruvate + Thiamine diphosphate  (cytosol)
   Genes: WP_067661296.1

46. O-succinylbenzoate-CoA synthase, EC 4.2.1.113
   2-Succinyl-6-hydroxy-2,4-cyclohexadiene-1-carboxylate => H2O + O-Succinylbenzoate  (cytosol)
   Genes: WP_067661291.1

47. O-succinylbenzoate-CoA ligase, EC 6.2.1.26
   ATP + CoA + O-Succinylbenzoate => AMP + Diphosphate + O-Succinylbenzoyl-CoA  (cytosol)
   Genes: WP_082766705.1

48. Naphthoate synthase, EC 4.1.3.36
   O-Succinylbenzoyl-CoA => CoA + 1,4-Dihydroxy-2-naphthoate  (cytosol)
   Genes: WP_067661349.1 or WP_067662260.1

49. Thiamin pyrophosphatase, EC 3.6.1.15
   H2O + Thiamine diphosphate => H+ + Phosphate + Thiamin monophosphate  (cytosol)
   Genes: WP_067654365.1

50. Thiazole phosphate synthesis
   ATP + Dehydroglycine + 1-deoxy-D-xylulose 5-phosphate + H+ + IscS with bound sulfur + NADPH => 4-Methyl-5-(2-phosphoethyl)-thiazole + AMP + CO2 + 2 H2O + IscS sulfur acceptor protein + NADP+ + Diphosphate  (cytosol)
   Genes: WP_067658246.1 and WP_067658251.1 and WP_067658255.1 and WP_067660413.1 and WP_067662968.1

51. ISC Cysteine desulfuration
   L-Cysteine + IscS sulfur acceptor protein => L-Alanine + IscS with bound sulfur  (cytosol)
   Genes: WP_067662968.1

52. ISC [2Fe-2S] regeneration
   [2Fe-1S] desulfurated iron-sulfur cluster + IscS with bound sulfur + IscU scaffold protein => 4 H+ + IscS sulfur acceptor protein + IscU with bound [2Fe-2S] cluster  (cytosol)
   Genes: WP_067662966.1 and WP_067662968.1

53. ISC [2Fe-2S] Synthesis II
   FADH2 + 2 Fe2+ + 2 IscS with bound sulfur + IscU with bound [2Fe-2S] cluster => FAD + 6 H+ + 2 IscS sulfur acceptor protein + IscU with two bound [2Fe-2S] clusters  (cytosol)
   Genes: WP_067659705.1 and WP_067662966.1 and WP_067662968.1

54. ISC [4Fe-4S] Reduction
   FADH2 + 2 H+ + IscU with two bound [2Fe-2S] clusters => FAD + IscU with bound [4Fe-4S] cluster  (cytosol)
   Genes: WP_067662966.1

55. ISC [4Fe-4S] Transfer
   4 H+ + IscU with bound [4Fe-4S] cluster => [4Fe-4S] iron-sulfur cluster + IscU scaffold protein  (cytosol)
   Genes: WP_067662960.1 and WP_067662966.1

56. Lipoate synthase
   [4Fe-4S] iron-sulfur cluster + 2 S-Adenosyl-L-methionine + H+ + NAD+ + Octanoate (protein bound) => [2Fe-2S] iron-sulfur cluster + 2 5'-Deoxyadenosine + 2 Fe2+ + Lipoate (protein bound) + 2 L-Methionine + NADH  (cytosol)
   Genes: WP_067664322.1

57. Biotin synthase
   [2Fe-2S] iron-sulfur cluster + S-Adenosyl-L-methionine + Dethiobiotin => [2Fe-1S] desulfurated iron-sulfur cluster + Biotin + 5'-Deoxyadenosine + H+ + L-Methionine  (cytosol)
   Genes: WP_067664701.1

58. Biotin synthase, EC 2.8.1.6
   Dethiobiotin + 2 Sulfur <=> Biotin + Hydrogen sulfide  (cytosol)

59. 5'-deoxyadenosine nuclosidase
   5'-Deoxyadenosine + H2O => 5'-deoxyribose + Adenine  (cytosol)
   Genes: WP_067661154.1

60. Ferrochelatase, EC 4.99.1.1
   Fe2+ + Protoporphyrin => 2 H+ + Protoheme  (cytosol)
   Genes: WP_067658859.1

61. Sirohydrochlorin ferrochelatase, EC 4.99.1.4
   Fe2+ + Sirohydrochlorin => 3 H+ + Siroheme  (cytosol)
   Genes: WP_067661216.1 or WP_067661402.1

62. ISC [2Fe-2S] Transfer
   4 H+ + IscU with bound [2Fe-2S] cluster => [2Fe-2S] iron-sulfur cluster + IscU scaffold protein  (cytosol)
   Genes: WP_067662960.1 and WP_067662966.1

63. MoaD sulfuration (nadh, assumed)
   IscS with bound sulfur + MoaD Protein with bound AMP + NADH => AMP + IscS sulfur acceptor protein + MoaD Protein with thiocarboxylate + NAD+  (cytosol)
   Genes: WP_067659626.1 and WP_067662968.1

64. Molybdopterin synthase
   Cyclic pyranopterin monophosphate + Cu2+ + 2 MoaD Protein with thiocarboxylate => 5 H+ + 2 MoaD Protein with carboxylate + Molybdopterin  (cytosol)
   Genes: WP_067659624.1 and WP_067659626.1

65. Molybdopterin synthase sulfurylase
   ATP + H+ + MoaD Protein with carboxylate => MoaD Protein with bound AMP + Diphosphate  (cytosol)
   Genes: WP_067659766.1

66. Molybdopterin adenylyltransferase, EC 2.7.7.75
   ATP + H+ + Molybdopterin => Adenylated molybdopterin + Diphosphate  (cytosol)
   Genes: WP_067659632.1

67. Bis-molybdenum cofactor synthase
   Molybdenum cofactor + Adenylated molybdopterin => AMP + Bis-molybdenum cofactor + Cu2+  (cytosol)
   Genes: WP_067659855.1

68. Bis-molybdopterin guanine dinucleotide synthase (single GDP)
   Bis-molybdenum cofactor + GTP + H+ => Bis-molybdopterin mono-guanine dinucleotide + Diphosphate  (cytosol)
   Genes: WP_067665020.1 or WP_067665046.1

69. Bis-molybdopterin guanine dinucleotide synthase
   Bis-molybdopterin mono-guanine dinucleotide + GTP + H+ => Bis-molybdopterin guanine dinucleotide + Diphosphate  (cytosol)
   Genes: WP_067665020.1 or WP_067665046.1

70. Molybdenum cofactor synthase
   2 H+ + Molybdate + Adenylated molybdopterin => AMP + Cu2+ + H2O + Molybdenum cofactor  (cytosol)
   Genes: WP_067659855.1

71. Gamma-glutamylcysteine synthetase, EC 6.3.2.2
   ATP + L-Cysteine + L-Glutamate => ADP + Gamma-L-Glutamyl-L-cysteine + H+ + Phosphate  (cytosol)
   Genes: WP_067660386.1

72. Glutathione synthetase, EC 6.3.2.3
   ATP + Gamma-L-Glutamyl-L-cysteine + Glycine => ADP + Reduced glutathione + H+ + Phosphate  (cytosol)
   Genes: WP_067664163.1

73. Formaldehyde glutathione ligase (spontaneous), EC 4.4.1.22
   Formaldehyde + Reduced glutathione <=> Hydroxymethylglutathione  (cytosol)
   Genes: none (spontaneous)

74. Formaldehyde dehydrogenase, EC 1.1.1, 1.1.1.284
   Hydroxymethylglutathione + NAD+ <=> S-Formylglutathione + H+ + NADH  (cytosol)
   Genes: WP_067661993.1

75. S-Formylglutathione hydralase, EC 3.1.2.12
   S-Formylglutathione + H2O => Formate + Reduced glutathione + H+  (cytosol)
   Genes: WP_067661996.1

76. Glutathione oxidoreductase, EC 1.8.1.7
   Oxidized glutathione + H+ + NADPH <=> 2 Reduced glutathione + NADP+  (cytosol)
   Genes: WP_067654034.1 or WP_067661307.1

77. Glutamyl-tRNA synthetase, EC 6.1.1.24
   ATP + L-Glutamate + TRNA (Glu) => AMP + L-Glutamyl-tRNA(Glu) + Diphosphate  (cytosol)
   Genes: WP_067662471.1 or WP_067664404.1

78. Glutamyl-tRNA reductase, EC 1.2.1.70
   L-Glutamyl-tRNA(Glu) + H+ + NADPH => L-Glutamate 1-semialdehyde + NADP+ + TRNA (Glu)  (cytosol)
   Genes: WP_067663194.1

79. Glutamate-1-semialdehyde aminotransferase, EC 5.4.3.8
   L-Glutamate 1-semialdehyde <=> 5-Amino-4-oxopentanoate  (cytosol)
   Genes: WP_067661117.1

80. Porphobilinogen synthase, EC 4.2.1.24
   2 5-Amino-4-oxopentanoate => H+ + 2 H2O + Porphobilinogen  (cytosol)
   Genes: WP_067664925.1

81. Hydroxymethylbilane synthase, EC 4.3.1.8
   H2O + 4 Porphobilinogen => Hydroxymethylbilane + 4 Ammonium  (cytosol)
   Genes: WP_067659758.1

82. Uroporphyrinogen-III synthase, EC 4.2.1.75
   Hydroxymethylbilane => H2O + Uroporphyrinogen III  (cytosol)
   Genes: WP_067659755.1

83. Uroporphyrinogen methyltransferase, EC 2.1.1.107
   2 S-Adenosyl-L-methionine + Uroporphyrinogen III => 2 S-Adenosyl-L-homocysteine + Dihydrosirohydrochlorin + H+  (cytosol)
   Genes: WP_067659752.1 or WP_067661216.1 or WP_067661402.1

84. Sirohydrochlorin dehydrogenase (NAD), EC 1.3.1.76
   Dihydrosirohydrochlorin + NAD+ => H+ + NADH + Sirohydrochlorin  (cytosol)
   Genes: WP_067661216.1 or WP_067661402.1

85. Uroporphyrinogen decarboxylase (uroporphyrinogen III), EC 4.1.1.37
   4 H+ + Uroporphyrinogen III => 4 CO2 + Coproporphyrinogen III  (cytosol)
   Genes: WP_067661844.1

86. Coproporphyrinogen oxidase (O2 required), EC 1.3.3.3
   Coproporphyrinogen III + 2 H+ + O2 => 2 CO2 + 2 H2O + Protoporphyrinogen IX  (cytosol)
   Genes: WP_067665075.1 or WP_073326162.1

87. Protoporphyrinogen oxidase (aerobic), EC 1.3.3.4
   1.5 O2 + Protoporphyrinogen IX => 3 H2O + Protoporphyrin  (cytosol)
   Genes: WP_067664503.1

88. Oxygen Independent coproporphyrinogen-III oxidase, EC 1.3.99.22
   2 S-Adenosyl-L-methionine + Coproporphyrinogen III => 2 CO2 + 2 5'-Deoxyadenosine + 2 L-Methionine + Protoporphyrinogen IX  (cytosol)
   Genes: WP_067659860.1 or WP_067660831.1

89. O-Phospho-4-hydroxy-L-threonine:2-oxoglutarate aminotransferase, EC 2.6.1.52
   L-Glutamate + 2-Oxo-3-hydroxy-4-phosphobutanoate <=> 2-Oxoglutarate + O-Phospho-4-hydroxy-L-threonine  (cytosol)
   Genes: WP_067654512.1

90. 2-succinyl-5-enolpyruvyl-6-hydroxy-3-cyclohexene-1-carboxylate synthase, EC 2.2.1.9
   2-Oxoglutarate + H+ + Isochorismate => 2-succinyl-5-enolpyruvyl-6-hydroxy-3-cyclohexene-1-carboxylate + CO2  (cytosol)
   Genes: WP_067661296.1

91. 2-succinyl-6-hydroxy-2,4-cyclohexadiene 1-carboxylate synthase, EC 4.2.99.20
   2-succinyl-5-enolpyruvyl-6-hydroxy-3-cyclohexene-1-carboxylate => 2-Succinyl-6-hydroxy-2,4-cyclohexadiene-1-carboxylate + Pyruvate  (cytosol)
   Genes: WP_067661293.1

92. 4-Hydroxy-L-threonine synthase, EC 4.2.3.1
   H2O + O-Phospho-4-hydroxy-L-threonine => 4-Hydroxy-L-threonine + Phosphate  (cytosol)
   Genes: WP_067664240.1

93. 4-Hydroxy-L-threonine kinase, EC 2.7.1
   4-Hydroxy-L-threonine + ATP => ADP + H+ + O-Phospho-4-hydroxy-L-threonine  (cytosol)
   Genes: WP_067664242.1

94. 4-amino-2-methyl-5-phosphomethylpyrimidine synthetase
   5-amino-1-(5-phospho-D-ribosyl)imidazole + H2O => 4-Amino-2-methyl-5-phosphomethylpyrimidine + 2 Formate + 4 H+  (cytosol)
   Genes: WP_067658258.1

95. Phosphomethylpyrimidine kinase, EC 2.7.4.7
   4-Amino-2-methyl-5-phosphomethylpyrimidine + ATP => 2-Methyl-4-amino-5-hydroxymethylpyrimidine diphosphate + ADP  (cytosol)

96. 2-Methyl-4-amino-5-hydroxymethylpyrimidine diphosphatase
   2-Methyl-4-amino-5-hydroxymethylpyrimidine diphosphate + H2O => 4-Amino-2-methyl-5-phosphomethylpyrimidine + H+ + Phosphate  (cytosol)
   Genes: WP_067654365.1

97. 4-amino-2-methyl-5-phosphomethylpyrimidine synthetase
   5-amino-1-(5-phospho-D-ribosyl)imidazole + H2O + NAD+ => 4-Amino-2-methyl-5-phosphomethylpyrimidine + 2 Formate + 3 H+ + NADH  (cytosol)
   Genes: WP_067658258.1

98. Aspartate 1-decarboxylase, EC 4.1.1.15
   L-Aspartate + H+ => Beta-Alanine + CO2  (cytosol)
   Genes: WP_067662486.1

99. Pantothenate synthase, EC 6.3.2.1
   Beta-Alanine + ATP + (R)-Pantoate => AMP + H+ + (R)-Pantothenate + Diphosphate  (cytosol)
   Genes: WP_067662483.1

100. Pantothenate kinase, EC 2.7.1.33
   ATP + (R)-Pantothenate => D-4'-Phosphopantothenate + ADP + H+  (cytosol)
   Genes: WP_082766826.1

101. Phosphopantothenate-cysteine ligase, EC 6.3.2.5
   D-4'-Phosphopantothenate + CTP + L-Cysteine => N-((R)-4-Phosphopantothenoyl)-L-cysteine + CMP + H+ + Diphosphate  (cytosol)
   Genes: WP_067661452.1

102. Phosphopantothenoylcysteine decarboxylase, EC 4.1.1.36
   N-((R)-4-Phosphopantothenoyl)-L-cysteine + H+ => CO2 + Pantetheine 4'-phosphate  (cytosol)
   Genes: WP_067661452.1

103. Pantetheine-phosphate adenylyltransferase, EC 2.7.7.3
   ATP + H+ + Pantetheine 4'-phosphate => Dephospho-CoA + Diphosphate  (cytosol)
   Genes: WP_067661440.1

104. Dephospho-CoA kinase, EC 2.7.1.24
   ATP + Dephospho-CoA => ADP + CoA + H+  (cytosol)
   Genes: WP_067661620.1

105. L-aspartate oxidase
   L-Aspartate + Ubiquinone-8 => H+ + Iminoaspartate + Ubiquinol-8  (cytosol)
   Genes: WP_067662198.1

106. L-aspartate oxidase, EC 1.5.99
   L-Aspartate + Fumarate => H+ + Iminoaspartate + Succinate  (cytosol)
   Genes: WP_067662198.1

107. L-aspartate oxidase, EC 1.4.3.16
   L-Aspartate + O2 => H+ + Hydrogen peroxide + Iminoaspartate  (cytosol)
   Genes: WP_067662198.1

108. Biotin synthase (ala-L producing)
   L-Cysteine + Dethiobiotin => L-Alanine + Biotin + 2 H+  (cytosol)
   Genes: WP_067664701.1

109. Biotin synthase, EC 2.8.1.6
   S-Adenosyl-L-methionine + Dethiobiotin + Sulfur => Biotin + 5'-Deoxyadenosine + H+ + L-Methionine  (cytosol)
   Genes: WP_067664701.1

110. Cobinamide adenyltransferase, EC 2.5.1.17
   ATP + Cobinamide + H+ <=> Adenosyl cobinamide + Inorganic triphosphate  (cytosol)
   Genes: WP_067657257.1

111. Cob(I)alamin adenosyltransferase, EC 2.5.1.17
   ATP + Cob(I)alamin + H+ <=> Adenosylcobalamin + Inorganic triphosphate  (cytosol)
   Genes: WP_067657257.1

112. Cobinamide adenyltransferase
   ATP + Cobinamide + H2O => Adenosyl cobinamide + Phosphate + Diphosphate  (cytosol)
   Genes: WP_067657257.1

113. Cob(I)alamin adenosyltransferase, EC 2.5.1.17
   ATP + Cob(I)alamin + H2O => Adenosylcobalamin + Phosphate + Diphosphate  (cytosol)
   Genes: WP_067657257.1

114. Chorismate pyruvate lyase, EC 4.1.3.40
   Chorismate => 4-Hydroxybenzoate + Pyruvate  (cytosol)
   Genes: WP_067659606.1

115. Cyclic pyranopterin monophosphate synthase, EC 4.1.99.18
   GTP + H2O => Cyclic pyranopterin monophosphate + Diphosphate  (cytosol)
   Genes: WP_067659629.1 and WP_067659635.1

116. 3,4-Dihydroxy-2-butanone-4-phosphate synthase, EC 4.1.99.12
   D-Ribulose 5-phosphate => 3,4-dihydroxy-2-butanone 4-phosphate + Formate + H+  (cytosol)
   Genes: WP_067664265.1

117. Riboflavin synthase, EC 2.5.1.78
   4-(1-D-Ribitylamino)-5-aminouracil + 3,4-dihydroxy-2-butanone 4-phosphate => 6,7-Dimethyl-8-(1-D-ribityl)lumazine + 2 H2O + Phosphate  (cytosol)
   Genes: WP_067654833.1 or WP_067664263.1

118. Riboflavin synthase, EC 2.5.1.9
   2 6,7-Dimethyl-8-(1-D-ribityl)lumazine => 4-(1-D-Ribitylamino)-5-aminouracil + Riboflavin  (cytosol)
   Genes: WP_067664263.1 or WP_067664267.1

119. Flavin reductase, EC 1.5.1.41
   H+ + NADPH + Riboflavin => NADP+ + Reduced riboflavin  (cytosol)
   Genes: WP_067664959.1 or (WP_067661210.1 and WP_067661275.1)

120. Flavin reductase (NAD), EC 1.5.1.41
   H+ + NADH + Riboflavin => NAD+ + Reduced riboflavin  (cytosol)
   Genes: WP_067664959.1

121. Riboflavin kinase, EC 2.7.1.26
   ATP + Riboflavin => ADP + FMN + H+  (cytosol)
   Genes: WP_067661643.1 or WP_067664208.1

122. FMN adenylyltransferase, EC 2.7.7.2
   ATP + FMN + H+ => FAD + Diphosphate  (cytosol)
   Genes: WP_067664208.1

123. FMN reductase, EC 1.5.1.42
   FMN + H+ + NADH => Reduced FMN + NAD+  (cytosol)
   Genes: WP_067659229.1 or WP_067664959.1

124. FMN reductase, EC 1.5.1.39
   FMN + H+ + NADPH => Reduced FMN + NADP+  (cytosol)
   Genes: WP_067664959.1 or (WP_067661210.1 and WP_067661275.1)

125. 1-Deoxy-D-xylulose kinase, EC 2.7.1
   ATP + 1-deoxy-D-xylulose => ADP + 1-deoxy-D-xylulose 5-phosphate + H+  (cytosol)
   Genes: WP_067654615.1

126. Erythrose 4-phosphate dehydrogenase, EC 1.2.1.72
   D-Erythrose 4-phosphate + H2O + NAD+ <=> 4-Phospho-D-erythronate + 2 H+ + NADH  (cytosol)
   Genes: WP_067657226.1 or WP_067661673.1

127. Erythronate 4-phosphate (4per) dehydrogenase, EC 1.1.1.290
   4-Phospho-D-erythronate + NAD+ <=> H+ + NADH + 2-Oxo-3-hydroxy-4-phosphobutanoate  (cytosol)
   Genes: WP_067664486.1

128. FAD reductase, EC 1.5.1.45
   FAD + H+ + NADH => FADH2 + NAD+  (cytosol)
   Genes: WP_067664959.1

129. FAD reductase, EC 1.5.1.45
   FAD + H+ + NADPH => FADH2 + NADP+  (cytosol)
   Genes: WP_067661210.1 and WP_067661275.1

130. Fe(III) reduction
   FADH2 + 2 Fe3+ => FAD + 2 Fe2+ + 2 H+  (cytosol)
   Genes: WP_067664959.1

131. GDP diphosphokinase, EC 2.7.6.5
   ATP + GDP => AMP + H+ + Guanosine 3',5'-bis(diphosphate)  (cytosol)
   Genes: WP_067661392.1 or WP_067665998.1

132. Guanosine-3',5'-bis(diphosphate) 3'-diphosphatase, EC 3.1.7.2
   H2O + Guanosine 3',5'-bis(diphosphate) => GDP + Diphosphate  (cytosol)
   Genes: WP_067661392.1 or WP_082766548.1

133. GTP cyclohydrolase I, EC 3.5.4.16
   GTP + H2O => 2-Amino-4-hydroxy-6-(erythro-1,2,3-trihydroxypropyl)dihydropteridine triphosphate + Formate + H+  (cytosol)
   Genes: WP_067658515.1 or WP_067662353.1

134. Dihydroneopterin triphosphate pyrophosphatase, EC 3.6.1.67
   2-Amino-4-hydroxy-6-(erythro-1,2,3-trihydroxypropyl)dihydropteridine triphosphate + H2O => Dihydroneopterin monophosphate + H+ + Diphosphate  (cytosol)
   Genes: WP_067654583.1 or WP_067659743.1 or WP_067661616.1 or WP_067662224.1 or WP_067663474.1

135. Dihydroneopterin monophosphate dephosphorylase, EC 3.6.1.-
   Dihydroneopterin monophosphate + H2O => Dihydroneopterin + Phosphate  (cytosol)
   Genes: WP_067654583.1 or WP_067657958.1 or WP_067659743.1 or WP_067662224.1

136. Dihydroneopterin aldolase reversible, EC 4.1.2.25
   Dihydroneopterin <=> 6-hydroxymethyl dihydropterin + Glycolaldehyde  (cytosol)
   Genes: WP_067661017.1

137. 6-hydroxymethyl-dihydropterin pyrophosphokinase, EC 2.7.6.3
   6-hydroxymethyl dihydropterin + ATP => 6-hydroxymethyl-dihydropterin pyrophosphate + AMP + H+  (cytosol)
   Genes: WP_067661018.1 or WP_067662477.1

138. GTP cyclohydrolase II (25drapp), EC 3.5.4.25
   GTP + 3 H2O => 2,5-Diamino-6-(ribosylamino)-4-(3H)-pyrimidinone 5'-phosphate + Formate + 2 H+ + Diphosphate  (cytosol)

139. Diaminohydroxyphosphoribosylaminopryrimidine deaminase (25drapp), EC 3.5.4.26
   2,5-Diamino-6-(ribosylamino)-4-(3H)-pyrimidinone 5'-phosphate + H+ + H2O => 5-Amino-6-(5'-phosphoribosylamino)uracil + Ammonium  (cytosol)
   Genes: WP_067664269.1

140. 5-amino-6-(5-phosphoribosylamino)uracil reductase, EC 1.1.1.193
   5-Amino-6-(5'-phosphoribosylamino)uracil + H+ + NADPH => 5-Amino-6-(5'-phosphoribitylamino)uracil + NADP+  (cytosol)
   Genes: WP_067664269.1

141. Pyrimidine phosphatase, EC 3.1.3.-
   5-Amino-6-(5'-phosphoribitylamino)uracil + H2O => 4-(1-D-Ribitylamino)-5-aminouracil + Phosphate  (cytosol)
   Genes: WP_067664248.1

142. GTP diphosphokinase, EC 2.7.6.5
   ATP + GTP => AMP + Guanosine 3'-diphosphate 5'-triphosphate + H+  (cytosol)
   Genes: WP_067665998.1 or WP_082766548.1

143. Guanosine 3'-diphosphate 5'-triphosphate 3'-diphosphatase, EC 3.1.7.2
   Guanosine 3'-diphosphate 5'-triphosphate + H2O => GTP + Diphosphate  (cytosol)
   Genes: WP_067661392.1

144. Guanosine-5'-triphosphate,3'-diphosphate diphosphatase, EC 3.6.1.40
   Guanosine 3'-diphosphate 5'-triphosphate + H2O => H+ + Phosphate + Guanosine 3',5'-bis(diphosphate)  (cytosol)
   Genes: WP_067663111.1 or WP_073326011.1

145. Hydroxymethylpyrimidine kinase (ATP), EC 2.7.1.49
   4-Amino-5-hydroxymethyl-2-methylpyrimidine + ATP => 4-Amino-2-methyl-5-phosphomethylpyrimidine + ADP + H+  (cytosol)
   Genes: WP_067664591.1 or WP_067664802.1

146. Isochorismate synthase, EC 5.4.4.2
   Chorismate <=> Isochorismate  (cytosol)
   Genes: WP_082766716.1

147. Lipoyl(octanoyl) transferase
   H+ + Octanoyl-ACP (n-C8:0ACP) => Acyl carrier protein + Octanoate (protein bound)  (cytosol)
   Genes: WP_067664320.1

148. 3-methyl-2-oxobutanoate hydroxymethyltransferase, EC 2.1.2.11
   3-Methyl-2-oxobutanoate + H2O + 5,10-Methylenetetrahydrofolate => 2-Dehydropantoate + 5,6,7,8-Tetrahydrofolate  (cytosol)
   Genes: WP_067662480.1

149. 2-dehydropantoate 2-reductase, EC 1.1.1.169
   2-Dehydropantoate + H+ + NADPH => NADP+ + (R)-Pantoate  (cytosol)
   Genes: WP_067661481.1 or WP_082766678.1

150. NAD diphosphatase, EC 3.6.1.9
   H2O + NAD+ => AMP + 2 H+ + NMN  (cytosol)
   Genes: WP_082766798.1

151. Nicotinamide-nucleotide adenylyltransferase, EC 2.7.7.18
   ATP + H+ + NMN => NAD+ + Diphosphate  (cytosol)
   Genes: WP_067664303.1

152. NAD kinase, EC 2.7.1.23
   ATP + NAD+ => ADP + H+ + NADP+  (cytosol)
   Genes: WP_067656473.1

153. NAD nucleosidase, EC 3.5.1.-
   H2O + NAD+ => ADPribose + H+ + Nicotinamide  (cytosol)

154. Nicotinamidase, EC 3.5.1.19
   H2O + Nicotinamide => Nicotinate + Ammonium  (cytosol)
   Genes: WP_067664832.1 or WP_073325619.1

155. NAD synthase (nh3), EC 6.3.1.5
   ATP + Deamino-NAD+ + Ammonium => AMP + H+ + NAD+ + Diphosphate  (cytosol)
   Genes: WP_067664324.1

156. Nmn hydrolysis, EC 3.1.3.5
   H2O + NMN => Phosphate + N Ribosylnicotinamide C11H15N2O5  (extracellular space)
   Genes: WP_067661275.1

157. Ribosylnicotinamide kinase, EC 2.7.1.22
   ATP + N Ribosylnicotinamide C11H15N2O5 => ADP + H+ + NMN  (cytosol)
   Genes: WP_067658035.1

158. Tyrosine lyase, EC 4.1.99.19
   S-Adenosyl-L-methionine + NADPH + L-Tyrosine => P-Cresol + 5'-Deoxyadenosine + Dehydroglycine + H+ + L-Methionine + NADP+  (cytosol)
   Genes: WP_067658249.1